Glycerophospholipid metabolism - Thalassoglobus polymorphus
KEGG pathway tpol00564
Organism: Thalassoglobus polymorphus (Prokaryotes > Bacteria > Planctomycetota > Thalassoglobus)
Derived from the reference map by orthology, which does not show that the pathway is active here.
Class: Metabolism > Lipid metabolism

Reactions:
Phosphatidate => CDP-diacylglycerol. CTP + Phosphatidate <=> Diphosphate + CDP-diacylglycerol (R01799, EC 2.7.7.41). Catalysed by phosphatidate cytidylyltransferase: cdsA (Mal48_05620).
1,2-Diacyl-sn-glycerol => Phosphatidate. ATP + 1,2-Diacyl-sn-glycerol <=> ADP + Phosphatidate (R02240, EC 2.7.1.107). Catalysed by diacylglycerol kinase (ATP): Mal48_15030, dgkA (Mal48_31670).
1,2-Diacyl-sn-glycerol => Diacylglycerylhomoserine. 1,2-Diacyl-sn-glycerol + S-Adenosyl-L-methionine <=> Diacylglycerylhomoserine + 5'-Methylthioadenosine (R09072). Catalysed by S-adenosylmethionine-diacylglycerol 3-amino-3-carboxypropyl transferase: Mal48_41310.
Diacylglycerylhomoserine => Diacylglyceryl-N,N,N-trimethylhomoserine. Diacylglycerylhomoserine + 3 S-Adenosyl-L-methionine <=> Diacylglyceryl-N,N,N-trimethylhomoserine + 3 S-Adenosyl-L-homocysteine (R09073). Catalysed by S-adenosylmethionine-diacylgycerolhomoserine-N-methlytransferase: ubiE_2 (Mal48_41300).
sn-Glycero-3-phosphocholine => sn-Glycerol 3-phosphate + Choline. sn-Glycero-3-phosphocholine + H2O <=> Choline + sn-Glycerol 3-phosphate (R01030, EC 3.1.4.46). Catalysed by glycerophosphoryl diester phosphodiesterase: ugpQ_1 (Mal48_03280), ugpQ_2 (Mal48_19150), glpQ1_1 (Mal48_25200), glpQ (Mal48_38640), glpQ1_2 (Mal48_41280).
sn-Glycerol 3-phosphate <=> Glycerone phosphate. sn-Glycerol 3-phosphate + NAD+ <=> Glycerone phosphate + NADH + H+ (R00842, EC 1.1.1.94). Catalysed by glycerol-3-phosphate dehydrogenase (NAD(P)+): gpsA (Mal48_34990).
1-Acyl-sn-glycerol 3-phosphate => Phosphatidate. Phosphatidate + CoA <=> 1-Acyl-sn-glycerol 3-phosphate + Acyl-CoA (R02241, EC 2.3.1.51). Catalysed by 1-acyl-sn-glycerol-3-phosphate acyltransferase: plsC (Mal48_33130).
sn-Glycerol 3-phosphate <=> Glycerone phosphate. sn-Glycerol 3-phosphate + NADP+ <=> Glycerone phosphate + NADPH + H+ (R00844, EC 1.1.1.94). Catalysed by glycerol-3-phosphate dehydrogenase (NAD(P)+): gpsA.
sn-Glycerol 3-phosphate <=> Glycerone phosphate. sn-Glycerol 3-phosphate + FAD <=> Glycerone phosphate + FADH2 (R00848, EC 1.1.5.3). Catalysed by glycerol-3-phosphate dehydrogenase: glpA (Mal48_10820), glpD (Mal48_17190).
sn-Glycerol 3-phosphate => 1-Acyl-sn-glycerol 3-phosphate. Acyl phosphate + sn-Glycerol 3-phosphate <=> 1-Acyl-sn-glycerol 3-phosphate + Orthophosphate (R12241, EC 2.3.1.275). Catalysed by acyl phosphate:glycerol-3-phosphate acyltransferase: plsY (Mal48_17040).
sn-Glycero-3-phosphoethanolamine => Ethanolamine + sn-Glycerol 3-phosphate. sn-Glycero-3-phosphoethanolamine + H2O <=> Ethanolamine + sn-Glycerol 3-phosphate (R01470, EC 3.1.4.46). Catalysed by glycerophosphoryl diester phosphodiesterase: ugpQ_1, ugpQ_2, glpQ1_1, glpQ, glpQ1_2.
2-Acyl-sn-glycero-3-phosphoethanolamine => Phosphatidylethanolamine. Acyl-[acyl-carrier protein] + 2-Acyl-sn-glycero-3-phosphoethanolamine <=> Acyl-carrier protein + Phosphatidylethanolamine (R04864, EC 2.3.1.40). Catalysed by acyl-[acyl-carrier-protein]-phospholipid O-acyltransferase / long-chain-fatty-acid--[acyl-carrier-protein] ligase: aas (Mal48_04340).
CDP-diacylglycerol => Phosphatidylglycerophosphate. CDP-diacylglycerol + sn-Glycerol 3-phosphate <=> CMP + Phosphatidylglycerophosphate (R01801, EC 2.7.8.5). Catalysed by CDP-diacylglycerol---glycerol-3-phosphate 3-phosphatidyltransferase: pgsA (Mal48_17620).
Phosphatidylglycerophosphate => Phosphatidylglycerol. Phosphatidylglycerophosphate + H2O <=> Phosphatidylglycerol + Orthophosphate (R02029, EC 3.1.3.27). Catalysed by phosphatidylglycerophosphatase A: pgpA (Mal48_29270).
Phosphatidylglycerol => Cardiolipin. 2 Phosphatidylglycerol <=> Cardiolipin + Glycerol (R07390, EC 2.7.8.-). Catalysed by cardiolipin synthase A/B: clsA (Mal48_30900).
